# Phenylalanine, tyrosine and tryptophan biosynthesis - Treponema primitia
KEGG pathway tpi00400
Organism: Treponema primitia (Prokaryotes > Bacteria > Spirochaetota > Treponema)
Genes are placed on KEGG's reference pathway by orthology. The organism may not use every step.
Class: Metabolism > Amino acid metabolism

## Shikimate pathway, phosphoenolpyruvate + erythrose-4P => chorismate (module M00022, complete in this genome)
Step 1: Phosphoenolpyruvate + D-Erythrose 4-phosphate => 2-Dehydro-3-deoxy-D-arabino-heptonate 7-phosphate. Phosphoenolpyruvate + D-Erythrose 4-phosphate + H2O <=> 2-Dehydro-3-deoxy-D-arabino-heptonate 7-phosphate + Orthophosphate (R01826, EC 2.5.1.54). Catalysed by 3-deoxy-7-phosphoheptulonate synthase: aroF (TREPR_3226), TREPR_0966.
Step 2: 2-Dehydro-3-deoxy-D-arabino-heptonate 7-phosphate => 3-Dehydroquinate. 2-Dehydro-3-deoxy-D-arabino-heptonate 7-phosphate <=> 3-Dehydroquinate + Orthophosphate (R03083, EC 4.2.3.4). Catalysed by 3-dehydroquinate synthase: TREPR_2362.
Step 3: 3-Dehydroquinate <=> 3-Dehydroshikimate. 3-Dehydroquinate <=> 3-Dehydroshikimate + H2O (R03084, EC 4.2.1.10). Catalysed by 3-dehydroquinate dehydratase / shikimate dehydrogenase: TREPR_1798.
Step 4: 3-Dehydroshikimate <=> Shikimate. Shikimate + NADP+ <=> 3-Dehydroshikimate + NADPH + H+ (R02413, EC 1.1.1.25). Catalysed by 3-dehydroquinate dehydratase / shikimate dehydrogenase: TREPR_1798.
Step 5: Shikimate => Shikimate 3-phosphate. ATP + Shikimate <=> ADP + Shikimate 3-phosphate (R02412, EC 2.7.1.71). Catalysed by shikimate kinase: aroK (TREPR_0117).
Step 6: Shikimate 3-phosphate <=> 5-O-(1-Carboxyvinyl)-3-phosphoshikimate. Phosphoenolpyruvate + Shikimate 3-phosphate <=> Orthophosphate + 5-O-(1-Carboxyvinyl)-3-phosphoshikimate (R03460, EC 2.5.1.19). Catalysed by 3-phosphoshikimate 1-carboxyvinyltransferase: aroA (TREPR_3254).
Step 7: 5-O-(1-Carboxyvinyl)-3-phosphoshikimate => Chorismate. 5-O-(1-Carboxyvinyl)-3-phosphoshikimate <=> Chorismate + Orthophosphate (R01714, EC 4.2.3.5). Catalysed by chorismate synthase: aroC (TREPR_0640).

## Tryptophan biosynthesis, chorismate => tryptophan (module M00023, partly present)
Step 1: Chorismate => Anthranilate. Chorismate + Ammonia <=> Anthranilate + Pyruvate + H2O (R00985, EC 4.1.3.27). Catalysed by anthranilate synthase component I: TREPR_0382; anthranilate synthase component II: TREPR_0383. Alternatively: Chorismate + L-Glutamine <=> Anthranilate + Pyruvate + L-Glutamate (R00986, EC 4.1.3.27). Catalysed by anthranilate synthase component I: TREPR_0382; anthranilate synthase component II: TREPR_0383.
Step 2: Anthranilate <=> N-(5-Phospho-D-ribosyl)anthranilate. N-(5-Phospho-D-ribosyl)anthranilate + Diphosphate <=> Anthranilate + 5-Phospho-alpha-D-ribose 1-diphosphate (R01073, EC 2.4.2.18). Catalysed by anthranilate phosphoribosyltransferase: trpD (TREPR_0384).
Step 3: N-(5-Phospho-D-ribosyl)anthranilate <=> 1-(2-Carboxyphenylamino)-1-deoxy-D-ribulose 5-phosphate. Reaction R03509. No gene is listed for this step.
Step 4: 1-(2-Carboxyphenylamino)-1-deoxy-D-ribulose 5-phosphate <=> Indoleglycerol phosphate. 1-(2-Carboxyphenylamino)-1-deoxy-D-ribulose 5-phosphate <=> Indoleglycerol phosphate + CO2 + H2O (R03508, EC 4.1.1.48). Catalysed by indole-3-glycerol phosphate synthase: trpC (TREPR_0385).
Step 5: Indoleglycerol phosphate <=> L-Tryptophan. L-Serine + Indoleglycerol phosphate <=> L-Tryptophan + D-Glyceraldehyde 3-phosphate + H2O (R02722, EC 4.2.1.20). Catalysed by tryptophan synthase alpha chain: trpA (TREPR_0388); tryptophan synthase beta chain: trpB (TREPR_0387); tryptophan synthase beta chain: TREPR_0456.

## Tyrosine biosynthesis, chorismate => HPP => tyrosine (module M00025, partly present)
Step 1: Chorismate <=> Prephenate (R01715, EC 5.4.99.5). Catalysed by chorismate mutase: aroH (TREPR_2418).
Step 2: Prephenate <=> 3-(4-Hydroxyphenyl)pyruvate. Prephenate + NAD+ <=> 3-(4-Hydroxyphenyl)pyruvate + CO2 + NADH + H+ (R01728, EC 1.3.1.12). Catalysed by prephenate dehydrogenase: TREPR_3227.
Step 3: 3-(4-Hydroxyphenyl)pyruvate <=> L-Tyrosine. L-Tyrosine + 2-Oxoglutarate <=> 3-(4-Hydroxyphenyl)pyruvate + L-Glutamate (R00734, EC 2.6.1.1, 2.6.1.9). Catalysed by histidinol-phosphate aminotransferase: hisC (TREPR_3205); aspartate aminotransferase: TREPR_2697.

## Further reactions
  Phenylpyruvate <=> L-Phenylalanine. L-Phenylalanine + 2-Oxoglutarate <=> Phenylpyruvate + L-Glutamate (R00694, EC 2.6.1.1, 2.6.1.9). Catalysed by histidinol-phosphate aminotransferase: hisC; aspartate aminotransferase: TREPR_2697.
  Indoleglycerol phosphate <=> Indole. Indoleglycerol phosphate <=> Indole + D-Glyceraldehyde 3-phosphate (R02340, EC 4.2.1.20). Catalysed by tryptophan synthase alpha chain: trpA; tryptophan synthase beta chain: trpB; tryptophan synthase beta chain: TREPR_0456.
  Indole => L-Tryptophan. L-Serine + Indole <=> L-Tryptophan + H2O (R00674, EC 4.2.1.20). Catalysed by tryptophan synthase alpha chain: trpA; tryptophan synthase beta chain: trpB; tryptophan synthase beta chain: TREPR_0456.

## Modules complete in this genome
  Shikimate pathway, phosphoenolpyruvate + erythrose-4P => chorismate (M00022)
